Ribosome 30S subunit in Obesumbacterium proteus DSM 2777

Genome GCF_001586165.1 (Gammaproteobacteria); 20 of 21 orthologous groups present.

- RpsA, Ribosomal protein S1 (COG0539): DSM2777_RS13540 (WP_025800968.1, 558 aa)
- RpsB, Ribosomal protein S2 (COG0052): DSM2777_RS07775 (WP_061553605.1, 241 aa)
- RpsC, Ribosomal protein S3 (COG0092): DSM2777_RS05175 (WP_004846598.1, 233 aa)
- RpsD, Ribosomal protein S4 or related protein (COG0522): DSM2777_RS05265 (WP_025802647.1, 206 aa)
- RpsE, Ribosomal protein S5 (COG0098): DSM2777_RS05230 (WP_004846569.1, 166 aa)
- RpsF, Ribosomal protein S6 (COG0360): DSM2777_RS23070 (WP_025798785.1, 132 aa)
- RpsG, Ribosomal protein S7 (COG0049): DSM2777_RS05115 (WP_017803037.1, 156 aa)
- RpsH, Ribosomal protein S8 (COG0096): DSM2777_RS05215 (WP_025802663.1, 130 aa)
- RpsI, Ribosomal protein S9 (COG0103): DSM2777_RS06550 (WP_025801139.1, 130 aa)
- RpsJ, Ribosomal protein S10 (COG0051): DSM2777_RS05140 (WP_061553344.1, 103 aa)
- RpsK, Ribosomal protein S11 (COG0100): DSM2777_RS05260 (WP_002438687.1, 129 aa)
- RpsL, Ribosomal protein S12 (COG0048): DSM2777_RS05110 (WP_002212323.1, 124 aa)
- RpsN, Ribosomal protein S14 (COG0199): DSM2777_RS05210 (WP_004846582.1, 101 aa)
- RpsO, Ribosomal protein S15P/S13E (COG0184): DSM2777_RS22830 (WP_004093717.1, 89 aa)
- RpsP, Ribosomal protein S16 (COG0228): DSM2777_RS21335 (WP_025801540.1, 82 aa)
- RpsQ, Ribosomal protein S17 (COG0186): DSM2777_RS05190 (WP_004846590.1, 84 aa)
- RpsR, Ribosomal protein S18 (COG0238): DSM2777_RS23060 (WP_000135199.1, 75 aa)
- RpsS, Ribosomal protein S19 (COG0185): DSM2777_RS05165 (WP_004846600.1, 92 aa)
- RpsT, Ribosomal protein S20 (COG0268): DSM2777_RS06925 (WP_008814663.1, 87 aa)
- RpsU, Ribosomal protein S21 (COG0828): DSM2777_RS22270 (WP_001144069.1, 71 aa)
Not found in this genome: RpsM (COG0099)
